Glycine biosynthesis in Sphingobium subterraneum

Class: Amino-acid biosynthesis. Proteins placed by automatic annotation (unreviewed entries).

Sub-pathway: glycine from L-serine
Step 1 of 1: glycine hydroxymethyltransferase (EC 2.1.2.1). Genes: glyA (FHS92_002128, A0A841J0D0)
  (6R)-5,10-methylene-5,6,7,8-tetrahydrofolate + glycine + H2O = (6S)-5,6,7,8-tetrahydrofolate + L-serine [RHEA:15481]
